Purine metabolism in Penicillium italicum
Subsystem of Pitalicum (Penicillium-GEMs), a genome-scale metabolic model of Penicillium italicum. It holds 12 reactions and 21 genes.
The model file names no subsystems; reactions are grouped by the subsystem or pathway that their identifiers have in BiGG, VMH, KEGG or MetaCyc, so a group may be only a fragment of its pathway.

1. no name ENZRXN-19615 (RXN-10862)
   ADP + H2O <=> phosphate + AMP + H+  (CCO-CYTOSOL)
   Genes: KGO72292.1

2. no name ENZRXN-21414 (GUANOSINE-DIPHOSPHATASE-RXN)
   GDP + H2O <=> GMP + H+ + phosphate  (CCO-CYTOSOL)
   Genes: KGO69497.1

3. no name ENZRXN0-8123 (RXN-11109)
   ATP + H2O + wound RNA <=> H+ + an unwound RNA + ADP + phosphate  (CCO-CYTOSOL)
   Genes: KGO63574.1 or KGO65462.1 or KGO71301.1 or KGO71670.1 or KGO72339.1 or KGO73556.1 or KGO75240.1 or KGO76065.1 or KGO76209.1 or KGO76495.1 or KGO77017.1

4. no name RXN0-385 (RXN0-385)
   dGTP + H2O => H+ + dGMP + diphosphate  (CCO-CYTOSOL)
   Genes: KGO67134.1 or KGO73140.1

5. no name RXN-14120 (RXN-14120)
   IDP + ATP <=> ITP + ADP  (CCO-CYTOSOL)
   Genes: KGO63968.1

6. no name ENZRXN0-7315 (RXN0-6382)
   ITP + H2O <=> diphosphate + IMP + H+  (CCO-CYTOSOL)
   Genes: KGO67134.1 or KGO73140.1

7. no name DGTPTRIPHYDRO-ENZRXN (DGTPTRIPHYDRO-RXN)
   dGTP + H2O => H+ + 2'-deoxyguanosine + PPPi  (CCO-CYTOSOL)
   Genes: KGO73209.1

8. no name _3.1.4.17-RXN (3.1.4.17-RXN)
   H2O + a nucleoside cyclic 3',5'-monophosphate => a nucleoside 5'-monophosphate + H+  (CCO-CYTOSOL)
   Genes: KGO75374.1

9. no name ENZRXN-18868 (PURINE-NUCLEOSIDASE-RXN)
   H2O + a purine ribonucleoside => a purine base + D-ribofuranose  (CCO-CYTOSOL)
   Genes: KGO77828.1

10. no name RXN0-1061 (RXN0-1061)
   an unfolded protein + ATP + H2O <=> H+ + a protein + phosphate + ADP  (CCO-CYTOSOL)
   Genes: KGO75804.1

11. no name ENZRXN0-6155 (RXN0-5038)
   cyclic-AMP + H2O => AMP + H+  (CCO-CYTOSOL)
   Genes: KGO75021.1

12. no name _35-CYCLIC-GMP-PHOSPHODIESTERASE-RXN (35-CYCLIC-GMP-PHOSPHODIESTERASE-RXN)
   H2O + cyclic-GMP => GMP + H+  (CCO-CYTOSOL)
   Genes: KGO75021.1